A KEGG organism pathway
Organism: Ureibacillus thermophilus (Prokaryotes > Bacteria > Bacilli > Ureibacillus)
Derived from the reference map by orthology, which does not show that the pathway is active here.

Genes:
  DKZ56_02325: 16S ribosomal RNA [K01977]
  rrf (DKZ56_00570): 5S ribosomal RNA [K01985]
  rrf (DKZ56_01850): 5S ribosomal RNA [K01985]
  rrf (DKZ56_02300): 5S ribosomal RNA [K01985]
  rrf (DKZ56_03520): 5S ribosomal RNA [K01985]
  rrf (DKZ56_12535): 5S ribosomal RNA [K01985]
  rrf (DKZ56_14625): 5S ribosomal RNA [K01985]
  rpsA (DKZ56_08185): 30S ribosomal protein S1 [K02945]
  rpsB (DKZ56_07195): 30S ribosomal protein S2 [K02967]
  DKZ56_03085: 30S ribosomal protein S3 [K02982]
  DKZ56_12065: 30S ribosomal protein S4 [K02986]
  DKZ56_03140: 30S ribosomal protein S5 [K02988]
  DKZ56_02460: 30S ribosomal protein S6 [K02990]
  DKZ56_03005: 30S ribosomal protein S7 [K02992]
  DKZ56_03125: 30S ribosomal protein S8 [K02994]
  DKZ56_03220: 30S ribosomal protein S9 [K02996]
  DKZ56_03050: 30S ribosomal protein S10 [K02946]
  DKZ56_03180: 30S ribosomal protein S11 [K02948]
  DKZ56_03000: 30S ribosomal protein S12 [K02950]
  DKZ56_03175: 30S ribosomal protein S13 [K02952]
  DKZ56_03120: type Z 30S ribosomal protein S14 [K02954]
  DKZ56_07290: 30S ribosomal protein S15 [K02956]
  DKZ56_06895: 30S ribosomal protein S16 [K02959]
  DKZ56_03100: 30S ribosomal protein S17 [K02961]
  rpsR (DKZ56_02470): 30S ribosomal protein S18 [K02963]
  DKZ56_03075: 30S ribosomal protein S19 [K02965]
  DKZ56_10700: 30S ribosomal protein S20 [K02968]
  DKZ56_10635: 30S ribosomal protein S21 [K02970]
  DKZ56_02965: 50S ribosomal protein L1 [K02863]
  DKZ56_03070: 50S ribosomal protein L2 [K02886]
  DKZ56_03055: 50S ribosomal protein L3 [K02906]
  DKZ56_03060: 50S ribosomal protein L4 [K02926]
  DKZ56_03115: 50S ribosomal protein L5 [K02931]
  DKZ56_03130: 50S ribosomal protein L6 [K02933]
  DKZ56_02995: 50S ribosomal protein L7ae-like protein [K07590]
  DKZ56_02485: 50S ribosomal protein L9 [K02939]
  DKZ56_02970: 50S ribosomal protein L10 [K02864]
  rplK (DKZ56_02960): 50S ribosomal protein L11 [K02867]
  DKZ56_02975: 50S ribosomal protein L7/L12 [K02935]
  DKZ56_03215: 50S ribosomal protein L13 [K02871]
  DKZ56_03105: 50S ribosomal protein L14 [K02874]
  DKZ56_03150: 50S ribosomal protein L15 [K02876]
  DKZ56_03090: 50S ribosomal protein L16 [K02878]
  DKZ56_03190: 50S ribosomal protein L17 [K02879]
  DKZ56_03135: 50S ribosomal protein L18 [K02881]
  DKZ56_06915: 50S ribosomal protein L19 [K02884]
  DKZ56_11830: 50S ribosomal protein L20 [K02887]
  rplU (DKZ56_11265): 50S ribosomal protein L21 [K02888]
  rplV (DKZ56_03080): 50S ribosomal protein L22 [K02890]
  DKZ56_03065: 50S ribosomal protein L23 [K02892]
  DKZ56_03110: 50S ribosomal protein L24 [K02895]
  DKZ56_01985: 50S ribosomal protein L25/general stress protein Ctc [K02897]
  DKZ56_11255: 50S ribosomal protein L27 [K02899]
  DKZ56_06825: 50S ribosomal protein L28 [K02902]
  DKZ56_03095: 50S ribosomal protein L29 [K02904]
  DKZ56_03145: 50S ribosomal protein L30 [K02907]
  DKZ56_04810: 50S ribosomal protein L31 [K02909]
  rpmF (DKZ56_06530): 50S ribosomal protein L32 [K02911]
  rpmG (DKZ56_02945): 50S ribosomal protein L33 [K02913]
  rpmG (DKZ56_10400): 50S ribosomal protein L33 [K02913]
  DKZ56_02365: 50S ribosomal protein L34 [K02914]
  DKZ56_11835: 50S ribosomal protein L35 [K02916]
  rpmJ (DKZ56_03170): 50S ribosomal protein L36 [K02919]

The pathway described above: Ribosome - Ureibacillus thermophilus
KEGG pathway uth03010
Class: Genetic Information Processing > Translation
